A KEGG organism pathway
Organism: Nipponia nippon (crested ibis) (Eukaryotes > Animals > Birds > other Neoaves)
Derived from the reference map by orthology, which does not show that the pathway is active here.

## Reaction sequence 1
1) Lactosylceramide => GM3. CMP-N-acetylneuraminate + Lactosylceramide <=> CMP + GM3 (R05937, EC 2.4.3.9). Catalysed by lactosylceramide alpha-2,3-sialyltransferase (sialyltransferase 9): ST3GAL5 (104018542).
2) GM3 => GD3. CMP-N-acetylneuraminate + GM3 <=> CMP + GD3 (R05940, EC 2.4.3.8). Catalysed by alpha-N-acetylneuraminate alpha-2,8-sialyltransferase (sialyltransferase 8A): ST8SIA1 (104012705).
3) GD3 => GT3. CMP-N-acetylneuraminate + GD3 <=> CMP + GT3 (R05947, EC 2.4.3.8). Catalysed by alpha-N-acetylneuraminate alpha-2,8-sialyltransferase (sialyltransferase 8A): ST8SIA1.

## Further reactions
  Asialo-GM1 => GM1b. CMP-N-acetylneuraminate + Asialo-GM1 <=> CMP + GM1b (R05957, EC 2.4.3.2). Catalysed by beta-galactoside alpha-2,3-sialyltransferase (sialyltransferase 4A): ST3GAL1 (104016852); beta-galactoside alpha-2,3-sialyltransferase (sialyltransferase 4B): ST3GAL2 (104017451).
  GM1b => GD1a. CMP-N-acetylneuraminate + GM1b <=> CMP + GD1a (R05959, EC 2.4.3.7). Catalysed by N-acetylgalactosaminide alpha-2,6-sialyltransferase (sialyltransferase 7C): ST6GALNAC3 (104015564); N-acetylgalactosaminide alpha-2,6-sialyltransferase (sialyltransferase 7D): ST6GALNAC4 (104022455); N-acetylgalactosaminide alpha-2,6-sialyltransferase (sialyltransferase 7E): ST6GALNAC5 (104015446); N-acetylgalactosaminide alpha-2,6-sialyltransferase (sialyltransferase 7F): ST6GALNAC6 (104023133).
  GM1 => GD1a. CMP-N-acetylneuraminate + GM1 <=> CMP + GD1a (R05942, EC 2.4.3.2). Catalysed by beta-galactoside alpha-2,3-sialyltransferase (sialyltransferase 4A): ST3GAL1; beta-galactoside alpha-2,3-sialyltransferase (sialyltransferase 4B): ST3GAL2.
  GD1a => GT1aalpha. CMP-N-acetylneuraminate + GD1a <=> CMP + GT1aalpha (R05945). Catalysed by N-acetylgalactosaminide alpha-2,6-sialyltransferase (sialyltransferase 7F): ST6GALNAC6.
  GM1 => GM2. GM1 + H2O <=> GM2 + D-Galactose (R06010, EC 3.2.1.23). Catalysed by beta-galactosidase: GLB1 (104012153).
  GM2 => GM3. GM2 + H2O <=> GM3 + N-Acetyl-D-galactosamine (R06004, EC 3.2.1.52). Catalysed by hexosaminidase: HEXB (104013387), HEXA (104016788).
  GD1b => GT1b. CMP-N-acetylneuraminate + GD1b <=> CMP + GT1b (R05949, EC 2.4.3.2). Catalysed by beta-galactoside alpha-2,3-sialyltransferase (sialyltransferase 4A): ST3GAL1; beta-galactoside alpha-2,3-sialyltransferase (sialyltransferase 4B): ST3GAL2.
  GT1b => GQ1balpha. CMP-N-acetylneuraminate + GT1b <=> CMP + GQ1balpha (R05951). Catalysed by N-acetylgalactosaminide alpha-2,6-sialyltransferase (sialyltransferase 7F): ST6GALNAC6.

## Other genes on the map
  SLC33A1 (104011589): acetyl-coenzyme [K03372; EC 2.3.1.-]

This pathway is Glycosphingolipid biosynthesis - ganglio series - Nipponia nippon (crested ibis).
KEGG pathway nni00604
Class: Metabolism > Glycan biosynthesis and metabolism

## Modules complete in this genome
  Glycosphingolipid biosynthesis, ganglio series, LacCer => GT3 (M00069)
